# Coenzyme metabolism > tetrapyrrol biosynthesis > protoporphyrin IX formation > coproporphyrinogen III oxidase activities > oxygen-independent coproporphyrinogen III oxidase (HemN)

Organism: Glycine max
Source: MapMan bin assignment (PLAZA 5.0)

Genes assigned to this bin (2):
- Glyma.06G173133
- LOC100779022 (heme chaperone HemW)

Identifier: 7.12.4.2.2
Parent bin: Coenzyme metabolism > tetrapyrrol biosynthesis > protoporphyrin IX formation > coproporphyrinogen III oxidase activities
